A KEGG organism pathway
Organism: Pedobacter roseus (Prokaryotes > Bacteria > Bacteroidota > Pedobacter)
The steps and any description are KEGG's general ones. This genome's genes are matched to them by orthology.

Reactions:
- L-Glutamate => gamma-L-Glutamyl-L-cysteine. ATP + L-Glutamate + L-Cysteine <=> ADP + Orthophosphate + gamma-L-Glutamyl-L-cysteine (R00894, EC 6.3.2.2). Catalysed by glutamate---cysteine ligase / carboxylate-amine ligase: H9L23_24735.
- 5-Oxoproline => L-Glutamate. ATP + 5-Oxoproline + 2 H2O <=> ADP + Orthophosphate + L-Glutamate (R00251, EC 3.5.2.9). Catalysed by 5-oxoprolinase (ATP-hydrolysing) subunit A: H9L23_11675.
- Glutathione => Glutathione disulfide. Hydrogen peroxide + 2 Glutathione <=> Glutathione disulfide + 2 H2O (R00274, EC 1.11.1.9). Catalysed by glutathione peroxidase: H9L23_15585, H9L23_08330.
- Glutathione => Cys-Gly + L-Glutamate. Glutathione + H2O <=> Cys-Gly + L-Glutamate (R00494, EC 3.4.19.13). Catalysed by gamma-glutamyltranspeptidase / glutathione hydrolase: ggt (H9L23_18885).
- Cys-Gly => Glycine + L-Cysteine. Cys-Gly + H2O <=> L-Cysteine + Glycine (R00899, EC 3.4.11.2). Catalysed by aminopeptidase N: H9L23_21305, H9L23_11665.
- Glutathione + L-Amino acid => (5-L-Glutamyl)-L-amino acid + Cys-Gly. Glutathione + L-Amino acid <=> Cys-Gly + (5-L-Glutamyl)-L-amino acid (R01262, EC 2.3.2.2). Catalysed by gamma-glutamyltranspeptidase / glutathione hydrolase: ggt.
- R-S-Glutathione => R-S-Cysteinylglycine + L-Glutamate. R-S-Glutathione + H2O <=> R-S-Cysteinylglycine + L-Glutamate (R03916, EC 2.3.2.2). Catalysed by gamma-glutamyltranspeptidase / glutathione hydrolase: ggt.
- R-S-Cysteinylglycine => S-Substituted L-cysteine + Glycine. R-S-Cysteinylglycine + H2O <=> S-Substituted L-cysteine + Glycine (R04951, EC 3.4.11.2). Catalysed by aminopeptidase N: H9L23_21305, H9L23_11665.
- NADP+ => NADPH. Isocitrate + NADP+ <=> 2-Oxoglutarate + CO2 + NADPH + H+ (R00267, EC 1.1.1.42). Catalysed by isocitrate dehydrogenase: H9L23_03275.
- NADP+ => NADPH. 6-Phospho-D-gluconate + NADP+ <=> D-Ribulose 5-phosphate + CO2 + NADPH + H+ (R01528, EC 1.1.1.44). Catalysed by 6-phosphogluconate dehydrogenase: gndA (H9L23_08655).
- NADP+ => NADPH. beta-D-Glucose 6-phosphate + NADP+ <=> D-Glucono-1,5-lactone 6-phosphate + NADPH + H+ (R02736, EC 1.1.1.363, 1.1.1.49). Catalysed by glucose-6-phosphate 1-dehydrogenase: zwf (H9L23_08650).

Name of this pathway: Glutathione metabolism - Pedobacter roseus
KEGG pathway proe00480
Class: Metabolism > Metabolism of other amino acids
